Glycerolipid metabolism - Clostridium gelidum
KEGG pathway cgel00561
Organism: Clostridium gelidum (Prokaryotes > Bacteria > Clostridia > Clostridium)
Genes are placed on KEGG's reference pathway by orthology. The organism may not use every step.
Class: Metabolism > Lipid metabolism

Acylglycerol degradation (module M00098, partly present)
Step 1: Triacylglycerol => 1,2-Diacyl-sn-glycerol. Triacylglycerol + H2O <=> 1,2-Diacyl-sn-glycerol + Fatty acid (R02250, EC 3.1.1.3). Catalysed by triacylglycerol lipase: psyc5s11_14540.
Step 2: 1,2-Diacyl-sn-glycerol => 1-Acylglycerol. 1,2-Diacyl-sn-glycerol + H2O <=> 1-Acylglycerol + Fatty acid (R02687, EC 3.1.1.3). Catalysed by triacylglycerol lipase: psyc5s11_14540.
Step 3: 1-Acylglycerol => Glycerol. Reaction R01351. No gene is listed for this step.

Further reactions
* 1-Acyl-sn-glycerol 3-phosphate => Phosphatidate. Phosphatidate + CoA <=> 1-Acyl-sn-glycerol 3-phosphate + Acyl-CoA (R02241, EC 2.3.1.51). Catalysed by 1-acyl-sn-glycerol-3-phosphate acyltransferase: plsD (psyc5s11_08840), psyc5s11_22010, psyc5s11_53940.
* Glycerol => sn-Glycerol 3-phosphate. ATP + Glycerol <=> ADP + sn-Glycerol 3-phosphate (R00847, EC 2.7.1.30). Catalysed by glycerol kinase: glpK (psyc5s11_31230).
* 1,2-Diacyl-sn-glycerol => Phosphatidate. ATP + 1,2-Diacyl-sn-glycerol <=> ADP + Phosphatidate (R02240, EC 2.7.1.107). Catalysed by diacylglycerol kinase (ATP): psyc5s11_45990.
* 1,2-Diacyl-sn-glycerol => 3-D-Glucosyl-1,2-diacylglycerol. UDP-glucose + 1,2-Diacyl-sn-glycerol <=> UDP + 3-D-Glucosyl-1,2-diacylglycerol (R02689, EC 2.4.1.315). Catalysed by processive 1,2-diacylglycerol beta-glucosyltransferase: psyc5s11_05590.
* 3-D-Glucosyl-1,2-diacylglycerol => Diglucosyldiacylglycerol. 3-D-Glucosyl-1,2-diacylglycerol + UDP-glucose <=> Diglucosyldiacylglycerol + UDP (R04377, EC 2.4.1.315). Catalysed by processive 1,2-diacylglycerol beta-glucosyltransferase: psyc5s11_05590.
* Diglucosyldiacylglycerol => Glycerophosphoglycoglycerolipid. Phosphatidylglycerol + Diglucosyldiacylglycerol <=> 1,2-Diacyl-sn-glycerol + Glycerophosphoglycoglycerolipid (R05081, EC 2.7.8.20). Catalysed by lipoteichoic acid synthase: psyc5s11_04340.
* Digalactosyl-diacylglycerol => 1,2-Diacyl-3-beta-D-galactosyl-sn-glycerol. Digalactosyl-diacylglycerol + H2O <=> 1,2-Diacyl-3-beta-D-galactosyl-sn-glycerol + D-Galactose (R04470, EC 3.2.1.22). Catalysed by alpha-galactosidase: melA (psyc5s11_47600); alpha-galactosidase: psyc5s11_47580, psyc5s11_47650, psyc5s11_47660.
* alpha-Kojibiosyldiacylglycerol => Glycerophosphoglycoglycerolipid. Phosphatidylglycerol + alpha-Kojibiosyldiacylglycerol <=> 1,2-Diacyl-sn-glycerol + Glycerophosphoglycoglycerolipid (R10849, EC 2.7.8.20). Catalysed by lipoteichoic acid synthase: psyc5s11_04340.
* Glycerol <=> Glycerone. Glycerol + NAD+ <=> Glycerone + NADH + H+ (R01034, EC 1.1.1.6). Catalysed by glycerol dehydrogenase: gldA (psyc5s11_24520).
* D-Glyceraldehyde <=> D-Glycerate. D-Glyceraldehyde + NAD+ + H2O <=> D-Glycerate + NADH + H+ (R01752, EC 1.2.1.3). Catalysed by aldehyde dehydrogenase (NAD+): aldH (psyc5s11_42600).
* D-Glycerate => 2-Phospho-D-glycerate. D-Glycerate + ATP <=> 2-Phospho-D-glycerate + ADP (R08572, EC 2.7.1.165). Catalysed by glycerate 2-kinase: psyc5s11_10020.
* Acyl-[acyl-carrier protein] => Acyl phosphate. Acyl-[acyl-carrier protein] + Orthophosphate <=> Acyl phosphate + Acyl-carrier protein (R12240, EC 2.3.1.274). Catalysed by phosphate acyltransferase: plsX (psyc5s11_41300).
